Glycolysis / Gluconeogenesis - Phyllobacterium meliloti
KEGG pathway pmel00010
Organism: Phyllobacterium meliloti (Prokaryotes > Bacteria > Alphaproteobacteria > Phyllobacterium)
The steps and any description are KEGG's general ones. This genome's genes are matched to them by orthology.
Only part of this genome's gene assignments is listed here.
Class: Metabolism > Carbohydrate metabolism

Glycolysis is the process of converting glucose into pyruvate and generating small amounts of ATP (energy) and NADH (reducing power). It is a central pathway that produces important precursor metabolites: six-carbon compounds of glucose-6P and fructose-6P and three-carbon compounds of glycerone-P, glyceraldehyde-3P, glycerate-3P, phosphoenolpyruvate, and pyruvate. Acetyl-CoA, another important precursor metabolite, is produced by oxidative decarboxylation of pyruvate. When the enzyme genes of this pathway are examined in completely sequenced genomes, the reaction steps of three-carbon compounds from glycerone-P to pyruvate form a conserved core module, which is found in almost all organisms and which sometimes contains operon structures in bacterial genomes. Gluconeogenesis is a synthesis pathway of glucose from noncarbohydrate precursors. It is essentially a reversal of glycolysis with minor variations of alternative paths.

Glycolysis (Embden-Meyerhof pathway), glucose => pyruvate (module M00001, complete in this genome):
(1) alpha-D-Glucose => alpha-D-Glucose 6-phosphate. ATP + alpha-D-Glucose <=> ADP + alpha-D-Glucose 6-phosphate (R01786, EC 2.7.1.2). Catalysed by glucokinase: LLE53_014800.
(2) alpha-D-Glucose 6-phosphate <=> D-Fructose 6-phosphate (R13199, EC 5.3.1.9). Catalysed by glucose-6-phosphate isomerase: pgi (LLE53_014430).
(3) D-Fructose 6-phosphate => D-Fructose 1,6-bisphosphate. Reaction R00756 or R05805.
(4) D-Fructose 1,6-bisphosphate <=> Glycerone phosphate + D-Glyceraldehyde 3-phosphate (R01068, EC 4.1.2.13). Catalysed by fructose-bisphosphate aldolase, class I: LLE53_016805; fructose-bisphosphate aldolase, class II: fba (LLE53_018615).
(5) Glycerone phosphate <=> D-Glyceraldehyde 3-phosphate. D-Glyceraldehyde 3-phosphate <=> Glycerone phosphate (R01015, EC 5.3.1.1). Catalysed by triosephosphate isomerase (TIM): tpiA (LLE53_006600).
(6) D-Glyceraldehyde 3-phosphate <=> 3-Phospho-D-glyceroyl phosphate. D-Glyceraldehyde 3-phosphate + Orthophosphate + NAD+ <=> 3-Phospho-D-glyceroyl phosphate + NADH + H+ (R01061, EC 1.2.1.12). Catalysed by glyceraldehyde 3-phosphate dehydrogenase (phosphorylating): gap (LLE53_016795).
(7) 3-Phospho-D-glyceroyl phosphate <=> 3-Phospho-D-glycerate. Reaction R01512.
(8) 3-Phospho-D-glycerate <=> 2-Phospho-D-glycerate. Reaction R01518.
(9) 2-Phospho-D-glycerate <=> Phosphoenolpyruvate. 2-Phospho-D-glycerate <=> Phosphoenolpyruvate + H2O (R00658, EC 4.2.1.11). Catalysed by enolase 1/2/3: eno (LLE53_006565).
(10) Phosphoenolpyruvate => Pyruvate. ATP + Pyruvate <=> ADP + Phosphoenolpyruvate (R00200, EC 2.7.1.40). Catalysed by pyruvate kinase: pyk (LLE53_016910).

Further reactions:
  D-Fructose 1,6-bisphosphate => D-Fructose 6-phosphate. D-Fructose 1,6-bisphosphate + H2O <=> D-Fructose 6-phosphate + Orthophosphate (R00762, EC 3.1.3.11). Catalysed by fructose-1,6-bisphosphatase I: LLE53_018630; fructose-1,6-bisphosphatase II / sedoheptulose-1,7-bisphosphatase: glpX (LLE53_005080).
  Pyruvate + Thiamin diphosphate => 2-(alpha-Hydroxyethyl)thiamine diphosphate. Pyruvate + Thiamin diphosphate <=> 2-(alpha-Hydroxyethyl)thiamine diphosphate + CO2 (R00014, EC 1.2.4.1). Catalysed by pyruvate dehydrogenase E1 component subunit alpha: pdhA (LLE53_006550).
  2-(alpha-Hydroxyethyl)thiamine diphosphate + Enzyme N6-(lipoyl)lysine <=> [Dihydrolipoyllysine-residue acetyltransferase] S-acetyldihydrolipoyllysine + Thiamin diphosphate (R03270, EC 1.2.4.1). Catalysed by pyruvate dehydrogenase E1 component subunit alpha: pdhA.
  Enzyme N6-(dihydrolipoyl)lysine <=> Enzyme N6-(lipoyl)lysine. Enzyme N6-(dihydrolipoyl)lysine + NAD+ <=> Enzyme N6-(lipoyl)lysine + NADH + H+ (R07618, EC 1.8.1.4). Catalysed by dihydrolipoyl dehydrogenase: lpdA (LLE53_006530), lpdA (LLE53_007125), lpdA (LLE53_015650).
  beta-D-Glucose => beta-D-Glucose 6-phosphate. ATP + beta-D-Glucose <=> ADP + beta-D-Glucose 6-phosphate (R01600, EC 2.7.1.2). Catalysed by glucokinase: LLE53_014800.
  alpha-D-Glucose 6-phosphate <=> beta-D-Glucose 6-phosphate (R02739, EC 5.3.1.9). Catalysed by glucose-6-phosphate isomerase: pgi.
  alpha-D-Glucose 6-phosphate <=> beta-D-Fructose 6-phosphate (R02740, EC 5.3.1.9). Catalysed by glucose-6-phosphate isomerase: pgi.
  Pyruvate <=> Phosphoenolpyruvate. ATP + Pyruvate + Orthophosphate <=> AMP + Phosphoenolpyruvate + Diphosphate (R00206, EC 2.7.9.1). Catalysed by pyruvate, orthophosphate dikinase: ppdK (LLE53_010255).
  Acetate => Acetyl-CoA. ATP + Acetate + CoA <=> AMP + Diphosphate + Acetyl-CoA (R00235, EC 6.2.1.1). Catalysed by acetyl-CoA synthetase: acs (LLE53_016085).
  Ethanol <=> Acetaldehyde. Ethanol + NAD+ <=> Acetaldehyde + NADH + H+ (R00754, EC 1.1.1.1). Catalysed by S-(hydroxymethyl)glutathione dehydrogenase / alcohol dehydrogenase: LLE53_013280.
  D-Glucose 1-phosphate <=> alpha-D-Glucose 6-phosphate (R00959, EC 5.4.2.2). Catalysed by phosphoglucomutase: LLE53_013310.

Modules complete in this genome:
  Glycolysis, core module involving three-carbon compounds (M00002)
  Gluconeogenesis, oxaloacetate => fructose-6P (M00003)
  Glycolysis (Embden-Meyerhof pathway), glucose => pyruvate (M00001)
